A KEGG organism pathway
Organism: Roseivivax marinus (Prokaryotes > Bacteria > Alphaproteobacteria > Roseivivax)
Projected from a reference pathway through KEGG orthologs, so not all of it need apply to this organism.

## Reactions
- 3-Hydroxy-L-kynurenine => 3-Hydroxyanthranilate. 3-Hydroxy-L-kynurenine + H2O <=> 3-Hydroxyanthranilate + L-Alanine (R02668, EC 3.7.1.3). Catalysed by kynureninase: kynU (LVO79_13035).
- 3-Hydroxyanthranilate => Cinnavalininate. 2 3-Hydroxyanthranilate + 4 Oxygen <=> Cinnavalininate + 2 Superoxide + 2 Hydrogen peroxide + 2 H+ (R02670, EC 1.11.1.21, 1.11.1.6). Catalysed by catalase: LVO79_11250; catalase-peroxidase: katG (LVO79_03170), katG (LVO79_07945).
- Indole-3-acetaldehyde => Indole-3-acetate. Indole-3-acetaldehyde + NAD+ + H2O <=> Indole-3-acetate + NADH + H+ (R02678, EC 1.2.1.3). Catalysed by aldehyde dehydrogenase (NAD+): LVO79_09275, LVO79_10250, LVO79_19740.
- L-Formylkynurenine => Formylanthranilate. L-Formylkynurenine + H2O <=> Formylanthranilate + L-Alanine (R03936, EC 3.7.1.3). Catalysed by kynureninase: kynU.
- L-Kynurenine => Anthranilate. L-Kynurenine + H2O <=> Anthranilate + L-Alanine (R00987, EC 3.7.1.3). Catalysed by kynureninase: kynU.
- 2-Oxoadipate => Glutaryl-CoA. 2-Oxoadipate + CoA + NAD+ <=> Glutaryl-CoA + CO2 + NADH + H+ (R01933, EC 1.2.1.-). Catalysed by dihydrolipoyl dehydrogenase: lpdA (LVO79_00300), lpdA (LVO79_00995); 2-oxoglutarate dehydrogenase E2 component (dihydrolipoamide succinyltransferase): odhB (LVO79_01015).
- Glutaryl-CoA => Crotonoyl-CoA. Glutaryl-CoA + Electron-transferring flavoprotein <=> Crotonoyl-CoA + Reduced electron-transferring flavoprotein + CO2 (R02488, EC 1.3.8.6). Catalysed by glutaryl-CoA dehydrogenase: LVO79_08040.
- Crotonoyl-CoA => (S)-3-Hydroxybutanoyl-CoA. (S)-3-Hydroxybutanoyl-CoA <=> Crotonoyl-CoA + H2O (R03026, EC 4.2.1.17). Catalysed by 3-hydroxyacyl-CoA dehydrogenase / enoyl-CoA hydratase / 3-hydroxybutyryl-CoA epimerase: LVO79_03660, LVO79_07195, LVO79_19020; 3-hydroxyacyl-CoA dehydrogenase / enoyl-CoA hydratase / 3-hydroxybutyryl-CoA epimerase / enoyl-CoA isomerase: LVO79_07205.
- (S)-3-Hydroxybutanoyl-CoA => Acetoacetyl-CoA. (S)-3-Hydroxybutanoyl-CoA + NAD+ <=> Acetoacetyl-CoA + NADH + H+ (R01975, EC 1.1.1.35). Catalysed by 3-hydroxyacyl-CoA dehydrogenase / enoyl-CoA hydratase / 3-hydroxybutyryl-CoA epimerase: LVO79_03660, LVO79_07195, LVO79_19020; 3-hydroxyacyl-CoA dehydrogenase / enoyl-CoA hydratase / 3-hydroxybutyryl-CoA epimerase / enoyl-CoA isomerase: LVO79_07205.
- Acetoacetyl-CoA => Acetyl-CoA. 2 Acetyl-CoA <=> CoA + Acetoacetyl-CoA (R00238, EC 2.3.1.9). Catalysed by acetyl-CoA C-acetyltransferase: LVO79_01235, LVO79_03665, LVO79_07190, LVO79_15670, LVO79_19015.
- 5-Hydroxyindoleacetaldehyde => 5-Hydroxyindoleacetate. 5-Hydroxyindoleacetaldehyde + NAD+ + H2O <=> 5-Hydroxyindoleacetate + H+ + NADH (R04903, EC 1.2.1.3). Catalysed by aldehyde dehydrogenase (NAD+): LVO79_09275, LVO79_10250, LVO79_19740.

Name of this pathway: Tryptophan metabolism - Roseivivax marinus
KEGG pathway rmh00380
Class: Metabolism > Amino acid metabolism
